Path2Models BMID000000141089: Vitamin B6 metabolism
Organism: Pyrobaculum neutrophilum (strain DSM 2338 / JCM 9278 / V24Sta)
2 reactions and 3 genes.
The model assigns no subsystems; reactions are grouped by the KEGG pathway of their KEGG reaction, so a group may be only a fragment of its pathway. Arrows are two-way because the pipeline did not curate directions.

1. Pyridoxal 5-phosphate synthase, EC 4.3.3.6
   H(+) + pyridoxal 5'-phosphate + 3 H2O + L-glutamate + phosphate ⇌ D-ribulose 5-phosphate(2-) + L-glutamine zwitterion + D-glyceraldehyde 3-phosphate  (intracellular)
   Genes: pdxT or pdxS
   KEGG R07456

2. O-Phospho-4-hydroxy-L-threonine phospho-lyase (adding water), EC 4.2.3.1
   H2O + 4-(phosphonooxy)-L-threonine ⇌ 4-hydroxy-L-threonine + phosphate  (intracellular)
   Genes: thrC
   KEGG R05086

Genes: pdxT, pdxS, thrC